Adenosylcobalamin biosynthesis in Azospirillum lipoferum 4B

Class: Cofactor biosynthesis. Proteins placed by automatic annotation (unreviewed entries).

Sub-pathway: cob(II)yrinate a,c-diamide from sirohydrochlorin (anaerobic route)
Step 6 of 10: cobalt-precorrin-5B (C(1))-methyltransferase (EC 2.1.1.195). Genes: cbiD (AZOLI_p40239, G7ZGZ6)
  Co-precorrin-5B + S-adenosyl-L-methionine = Co-precorrin-6A + S-adenosyl-L-homocysteine [RHEA:26285]
Step 10 of 10: cobyrinate a,c-diamide synthase (glutamine-hydrolyzing) (EC 6.3.5.11). Genes: cobB (AZOLI_p40237, G7ZFZ7)
  cob(II)yrinate + 2 L-glutamine + 2 ATP + 2 H2O = cob(II)yrinate a,c diamide + 2 L-glutamate + 2 ADP + 2 phosphate + 2 H(+) [RHEA:26289]

Sub-pathway: adenosylcobalamin from cob(II)yrinate a,c-diamide
Step 2 of 7: corrinoid adenosyltransferase (EC 2.5.1.17). Genes: cobO (AZOLI_1243, G7Z4U9)
  2 cob(II)yrinate a,c diamide + reduced [electron-transfer flavoprotein] + 2 ATP = 2 adenosylcob(III)yrinate a,c-diamide + 2 triphosphate + oxidized [electron-transfer flavoprotein] + 3 H(+) [RHEA:11528]
  2 cob(II)alamin + reduced [electron-transfer flavoprotein] + 2 ATP = 2 adenosylcob(III)alamin + 2 triphosphate + oxidized [electron-transfer flavoprotein] + 3 H(+) [RHEA:28671]
Step 2 of 7: corrinoid adenosyltransferase (EC 2.5.1.17). Genes: meaD (AZOLI_p50297, G7ZHG3)
  2 cob(II)alamin + reduced [electron-transfer flavoprotein] + 2 ATP = 2 adenosylcob(III)alamin + 2 triphosphate + oxidized [electron-transfer flavoprotein] + 3 H(+) [RHEA:28671]
  2 cob(II)yrinate a,c diamide + reduced [electron-transfer flavoprotein] + 2 ATP = 2 adenosylcob(III)yrinate a,c-diamide + 2 triphosphate + oxidized [electron-transfer flavoprotein] + 3 H(+) [RHEA:11528]
Step 5 of 7: adenosylcobinamide-phosphate guanylyltransferase (EC 2.7.7.62); adenosylcobinamide kinase (EC 2.7.1.156). Genes: cobU (AZOLI_1242, G7Z4U8)
  adenosylcob(III)inamide phosphate + GTP + H(+) = adenosylcob(III)inamide-GDP + diphosphate [RHEA:22712]
  adenosylcob(III)inamide + GTP = adenosylcob(III)inamide phosphate + GDP + H(+) [RHEA:15765]
  adenosylcob(III)inamide + ATP = adenosylcob(III)inamide phosphate + ADP + H(+) [RHEA:15769]
Step 7 of 7: adenosylcobinamide-GDP ribazoletransferase (EC 2.7.8.26). Genes: cobV (AZOLI_2493, G7Z9R0)
  alpha-ribazole + adenosylcob(III)inamide-GDP = adenosylcob(III)alamin + GMP + H(+) [RHEA:16049]
  alpha-ribazole 5'-phosphate + adenosylcob(III)inamide-GDP = adenosylcob(III)alamin 5'-phosphate + GMP + H(+) [RHEA:23560]

Not placed at a step:
Member: threonine-phosphate decarboxylase (EC 4.1.1.81). Genes: cobC (AZOLI_p40478, G7ZHB2)
  O-phospho-L-threonine + H(+) = (R)-1-aminopropan-2-yl phosphate + CO2 [RHEA:11492]
Other members. Genes: cobQ (AZOLI_1244, G7Z4V0), cobD (AZOLI_0567, G7Z902), cobL (AZOLI_p40242, G7ZFZ9), cobK (AZOLI_p40243, G7ZG00), cobM (AZOLI_p40240, G7ZGZ7), cobJ (AZOLI_p40244, G7ZGZ8), cobI (AZOLI_p40245, G7ZGZ9), cobH (AZOLI_p40246, G7ZH00), cobD (AZOLI_p40479, G7ZHB3)
